A KEGG organism pathway
Organism: Alligator mississippiensis (American alligator) (Eukaryotes > Animals > Reptiles > Crocodylia)
Derived from the reference map by orthology, which does not show that the pathway is active here.

Reactions
  Phosphatidylcholine => Linoleate. Phosphatidylcholine + H2O <=> 1-Acyl-sn-glycero-3-phosphocholine + Linoleate (R07064, EC 3.1.1.4). Catalysed by secretory phospholipase A2: 102561536, PLA2G10 (102563866), 102567178, PLA2G2D (102567413), PLA2G1B (102570192), 102571295, PLA2G12A (102572276), PLA2G3 (102572657), 102576954, PLA2G12B (102577237); phospholipase B1, membrane-associated: PLB1 (102566737); cytosolic phospholipase A2: PLA2G4A (102564564), PLA2G4B (102568256), PLA2G4F.1 (102568705), PLA2G4C (102570036), 102571167, 102571708, 102571930, 102572385, PLA2G4E (102572619), PLA2G4D (102572848), 102573092, PLA2G4F (102573324), 106736657; HRAS-like suppressor 3: 102564390, 102569896, PLA2G16 (102576776), 106737601.
  Linoleate => 9(10)-EpOME. Linoleate + Oxygen + NADPH + H+ <=> 9(10)-EpOME + NADP+ + H2O (R07055, EC 1.14.14.1). Catalysed by cytochrome P450 family 2 subfamily C: 102572949, 102573559, 102573618; cytochrome P450 family 2 subfamily J: CYP2P10 (102557714); cytochrome P450 family 3 subfamily A: CYP3A (102570482), 102570712.
  Linoleate => 12(13)-EpOME. Linoleate + Oxygen + NADPH + H+ <=> 12(13)-EpOME + NADP+ + H2O (R07056, EC 1.14.14.1). Catalysed by cytochrome P450 family 2 subfamily C: 102572949, 102573559, 102573618; cytochrome P450 family 2 subfamily J: CYP2P10; cytochrome P450 family 3 subfamily A: CYP3A, 102570712.

This pathway is Linoleic acid metabolism - Alligator mississippiensis (American alligator).
KEGG pathway amj00591
Class: Metabolism > Lipid metabolism
